Regulon: OMERI01G32750 targets (part 2 of 3)
Species: Oryza meridionalis
Database: PlantRegMap
Method: promoter scan with the factor's binding motif, no further support

Genes with the motif in their promoter, continued:
OMERI03G22980 OMERI03G23060 OMERI03G23130 OMERI03G23150 OMERI03G23200 OMERI03G23250 OMERI03G23280 OMERI03G23320 OMERI03G23350 OMERI03G23370 OMERI03G23390 OMERI03G23410 OMERI03G23500 OMERI03G23630 OMERI03G23690 OMERI03G23770 OMERI03G23880 OMERI03G23930 OMERI03G23940 OMERI03G23950 OMERI03G23960 OMERI03G24130 OMERI03G24140 OMERI03G24160 OMERI03G24240
OMERI03G24310 OMERI03G24350 OMERI03G24400 OMERI03G24410 OMERI03G24440 OMERI03G24510 OMERI03G24540 OMERI03G24550 OMERI03G24630 OMERI03G24670 OMERI03G24710 OMERI03G24730 OMERI03G24770 OMERI03G24950 OMERI03G24960 OMERI03G24970 OMERI03G25000 OMERI03G25020 OMERI03G25030 OMERI03G25050 OMERI03G25070 OMERI03G25100 OMERI03G25140 OMERI03G25300 OMERI03G25350
OMERI03G25360 OMERI03G25390 OMERI03G25460 OMERI03G25540 OMERI03G25550 OMERI03G25560 OMERI03G25610 OMERI03G25740 OMERI03G25830 OMERI03G25910 OMERI03G26000 OMERI03G26070 OMERI03G26080 OMERI03G26100 OMERI03G26170 OMERI03G26200 OMERI03G26240 OMERI03G26250 OMERI03G26260 OMERI03G26340 OMERI03G26370 OMERI03G26530 OMERI03G26550 OMERI03G26700 OMERI03G26750
OMERI03G26760 OMERI03G26800 OMERI03G26810 OMERI03G26880 OMERI03G26950 OMERI03G27010 OMERI03G27020 OMERI03G27060 OMERI03G27080 OMERI03G27100 OMERI03G27150 OMERI03G27160 OMERI03G27190 OMERI03G27260 OMERI03G27270 OMERI03G27280 OMERI03G27290 OMERI03G27300 OMERI03G27410 OMERI03G27420 OMERI03G27430 OMERI03G27480 OMERI03G27550 OMERI03G27600 OMERI03G27620
OMERI03G27750 OMERI03G27780 OMERI03G27850 OMERI03G27930 OMERI03G27970 OMERI03G27980 OMERI03G28020 OMERI03G28110 OMERI03G28140 OMERI03G28230 OMERI03G28260 OMERI03G28270 OMERI03G28290 OMERI03G28300 OMERI03G28330 OMERI03G28340 OMERI03G28420 OMERI03G28460 OMERI03G28500 OMERI03G28520 OMERI03G28620 OMERI03G28640 OMERI03G28650 OMERI03G28970 OMERI03G28990
OMERI03G29000 OMERI03G29040 OMERI03G29080 OMERI03G29090 OMERI03G29100 OMERI03G29220 OMERI03G29230 OMERI03G29240 OMERI03G29250 OMERI03G29270 OMERI03G29310 OMERI03G29410 OMERI03G29430 OMERI03G29520 OMERI03G29550 OMERI03G29560 OMERI03G29620 OMERI03G29720 OMERI03G29730 OMERI03G29810 OMERI03G29860 OMERI03G29890 OMERI03G29960 OMERI03G29970 OMERI03G30140
OMERI03G30190 OMERI03G30220 OMERI03G30230 OMERI03G30240 OMERI03G30280 OMERI03G30290 OMERI03G30300 OMERI03G30520 OMERI03G30540 OMERI03G30560 OMERI03G30570 OMERI03G30580 OMERI03G30600 OMERI03G30650 OMERI03G30660 OMERI03G30680 OMERI03G30700 OMERI03G30710 OMERI03G30750 OMERI03G30840 OMERI03G30850 OMERI03G30860 OMERI03G30880 OMERI03G30890 OMERI03G30960
OMERI03G30980 OMERI03G31000 OMERI03G31010 OMERI03G31040 OMERI03G31140 OMERI03G31180 OMERI03G31220 OMERI03G31310 OMERI03G31350 OMERI03G31360 OMERI03G31380 OMERI03G31420 OMERI03G31430 OMERI03G31440 OMERI03G31450 OMERI03G31470 OMERI03G31480 OMERI03G31510 OMERI03G31550 OMERI03G31580 OMERI03G31610 OMERI03G31710 OMERI03G31720 OMERI03G31760 OMERI03G31840
OMERI03G31900 OMERI03G32000 OMERI03G32180 OMERI03G32250 OMERI03G32450 OMERI03G32560 OMERI03G32600 OMERI03G32660 OMERI03G32690 OMERI03G32730 OMERI03G32780 OMERI03G32840 OMERI03G32850 OMERI03G32870 OMERI03G32900 OMERI03G32910 OMERI03G32930 OMERI03G33040 OMERI03G33100 OMERI03G33110 OMERI03G33180 OMERI03G33190 OMERI03G33270 OMERI03G33280 OMERI03G33290
OMERI03G33370 OMERI03G33500 OMERI03G33520 OMERI03G33600 OMERI03G33610 OMERI03G33650 OMERI03G33680 OMERI03G33770 OMERI03G33780 OMERI03G33790 OMERI03G33810 OMERI03G33830 OMERI03G33840 OMERI03G33860 OMERI03G33870 OMERI03G33880 OMERI03G33960 OMERI03G33980 OMERI03G34010 OMERI03G34030 OMERI03G34150 OMERI03G34160 OMERI03G34200 OMERI03G34250 OMERI03G34260
OMERI03G34330 OMERI03G34340 OMERI03G34390 OMERI03G34400 OMERI03G34460 OMERI03G34470 OMERI03G34520 OMERI03G34560 OMERI03G34630 OMERI03G34640 OMERI03G34700 OMERI03G34720 OMERI03G34900 OMERI03G34940 OMERI03G35010 OMERI03G35070 OMERI03G35080 OMERI03G35130 OMERI03G35140 OMERI03G35150 OMERI03G35210 OMERI03G35220 OMERI03G35250 OMERI03G35270 OMERI03G35340
OMERI03G35360 OMERI03G35390 OMERI03G35460 OMERI03G35500 OMERI03G35660 OMERI03G35670 OMERI03G35680 OMERI03G35700 OMERI03G35780 OMERI03G35810 OMERI03G35880 OMERI03G35940 OMERI03G36000 OMERI03G36020 OMERI03G36050 OMERI03G36140 OMERI03G36150 OMERI03G36160 OMERI03G36200 OMERI03G36280 OMERI03G36380 OMERI03G36450 OMERI03G36560 OMERI03G36580 OMERI03G36620
OMERI03G36800 OMERI03G36890 OMERI03G36960 OMERI03G36980 OMERI03G36990 OMERI03G37010 OMERI03G37020 OMERI03G37080 OMERI03G37250 OMERI03G37340 OMERI03G37350 OMERI03G37380 OMERI03G37520 OMERI03G37530 OMERI03G37540 OMERI03G37570 OMERI03G37580 OMERI03G37590 OMERI03G37620 OMERI03G37670 OMERI03G37690 OMERI03G37820 OMERI03G37830 OMERI03G37870 OMERI03G37880
OMERI03G37890 OMERI03G37900 OMERI03G37920 OMERI03G37960 OMERI03G37970 OMERI03G38140 OMERI03G38200 OMERI03G38310 OMERI04G00020 OMERI04G00090 OMERI04G00140 OMERI04G00160 OMERI04G00220 OMERI04G00270 OMERI04G00310 OMERI04G00420 OMERI04G00430 OMERI04G00460 OMERI04G00480 OMERI04G00500 OMERI04G00540 OMERI04G00710 OMERI04G00830 OMERI04G00850 OMERI04G00900
OMERI04G00960 OMERI04G01040 OMERI04G01230 OMERI04G01250 OMERI04G01280 OMERI04G01300 OMERI04G01330 OMERI04G01400 OMERI04G01410 OMERI04G01510 OMERI04G01620 OMERI04G01750 OMERI04G01780 OMERI04G02100 OMERI04G02110 OMERI04G02140 OMERI04G02190 OMERI04G02230 OMERI04G02250 OMERI04G02310 OMERI04G02350 OMERI04G02360 OMERI04G02370 OMERI04G02500 OMERI04G02510
OMERI04G02580 OMERI04G02620 OMERI04G02660 OMERI04G02700 OMERI04G02740 OMERI04G02760 OMERI04G02810 OMERI04G02850 OMERI04G02860 OMERI04G02940 OMERI04G02980 OMERI04G03040 OMERI04G03060 OMERI04G03150 OMERI04G03330 OMERI04G03420 OMERI04G03570 OMERI04G03610 OMERI04G03620 OMERI04G03640 OMERI04G03730 OMERI04G03850 OMERI04G03870 OMERI04G03930 OMERI04G03960
OMERI04G03980 OMERI04G04020 OMERI04G04120 OMERI04G04200 OMERI04G04340 OMERI04G04420 OMERI04G04460 OMERI04G04520 OMERI04G04580 OMERI04G04620 OMERI04G04730 OMERI04G04750 OMERI04G04840 OMERI04G04870 OMERI04G04910 OMERI04G04940 OMERI04G04960 OMERI04G05190 OMERI04G05260 OMERI04G05330 OMERI04G05370 OMERI04G05450 OMERI04G05490 OMERI04G05500 OMERI04G05510
OMERI04G05550 OMERI04G05630 OMERI04G05680 OMERI04G05720 OMERI04G05730 OMERI04G05740 OMERI04G05790 OMERI04G05800 OMERI04G05850 OMERI04G06030 OMERI04G06120 OMERI04G06240 OMERI04G06300 OMERI04G06440 OMERI04G06460 OMERI04G06550 OMERI04G06580 OMERI04G06650 OMERI04G06710 OMERI04G06910 OMERI04G06970 OMERI04G07010 OMERI04G07090 OMERI04G07110 OMERI04G07120
OMERI04G07130 OMERI04G07140 OMERI04G07190 OMERI04G07280 OMERI04G07290 OMERI04G07300 OMERI04G07310 OMERI04G07320 OMERI04G07390 OMERI04G07420 OMERI04G07500 OMERI04G07630 OMERI04G07640 OMERI04G07660 OMERI04G07690 OMERI04G07700 OMERI04G07710 OMERI04G07780 OMERI04G07840 OMERI04G07850 OMERI04G07860 OMERI04G07870 OMERI04G07910 OMERI04G07920 OMERI04G07930
OMERI04G07990 OMERI04G08050 OMERI04G08100 OMERI04G08130 OMERI04G08240 OMERI04G08400 OMERI04G08460 OMERI04G08520 OMERI04G08530 OMERI04G08750 OMERI04G08830 OMERI04G08860 OMERI04G08880 OMERI04G08900 OMERI04G08910 OMERI04G08940 OMERI04G08960 OMERI04G09130 OMERI04G09150 OMERI04G09180 OMERI04G09210 OMERI04G09270 OMERI04G09290 OMERI04G09300 OMERI04G09340
OMERI04G09370 OMERI04G09390 OMERI04G09420 OMERI04G09450 OMERI04G09510 OMERI04G09580 OMERI04G09600 OMERI04G09690 OMERI04G09700 OMERI04G09710 OMERI04G09780 OMERI04G09810 OMERI04G09840 OMERI04G09850 OMERI04G09940 OMERI04G10040 OMERI04G10050 OMERI04G10060 OMERI04G10070 OMERI04G10170 OMERI04G10200 OMERI04G10310 OMERI04G10360 OMERI04G10370 OMERI04G10380
OMERI04G10420 OMERI04G10530 OMERI04G10540 OMERI04G10660 OMERI04G10690 OMERI04G10750 OMERI04G10760 OMERI04G10810 OMERI04G10900 OMERI04G10920 OMERI04G11010 OMERI04G11040 OMERI04G11080 OMERI04G11140 OMERI04G11190 OMERI04G11250 OMERI04G11280 OMERI04G11470 OMERI04G11560 OMERI04G11570 OMERI04G11590 OMERI04G11730 OMERI04G11760 OMERI04G11770 OMERI04G11780
OMERI04G11790 OMERI04G11860 OMERI04G11940 OMERI04G11950 OMERI04G11970 OMERI04G11990 OMERI04G12010 OMERI04G12020 OMERI04G12040 OMERI04G12060 OMERI04G12110 OMERI04G12270 OMERI04G12320 OMERI04G12350 OMERI04G12360 OMERI04G12370 OMERI04G12390 OMERI04G12440 OMERI04G12470 OMERI04G12570 OMERI04G12680 OMERI04G12720 OMERI04G12730 OMERI04G12890 OMERI04G12900
OMERI04G12950 OMERI04G12960 OMERI04G13020 OMERI04G13070 OMERI04G13210 OMERI04G13330 OMERI04G13350 OMERI04G13410 OMERI04G13510 OMERI04G13680 OMERI04G13690 OMERI04G13760 OMERI04G13780 OMERI04G13870 OMERI04G13880 OMERI04G14070 OMERI04G14110 OMERI04G14250 OMERI04G14350 OMERI04G14400 OMERI04G14500 OMERI04G14550 OMERI04G14660 OMERI04G14730 OMERI04G14870
OMERI04G14930 OMERI04G14970 OMERI04G15000 OMERI04G15040 OMERI04G15200 OMERI04G15260 OMERI04G15280 OMERI04G15380 OMERI04G15410 OMERI04G15430 OMERI04G15540 OMERI04G15610 OMERI04G15620 OMERI04G15660 OMERI04G15690 OMERI04G15790 OMERI04G15840 OMERI04G15860 OMERI04G15920 OMERI04G16010 OMERI04G16080 OMERI04G16090 OMERI04G16160 OMERI04G16190 OMERI04G16210
OMERI04G16310 OMERI04G16390 OMERI04G16410 OMERI04G16490 OMERI04G16560 OMERI04G16670 OMERI04G16940 OMERI04G17060 OMERI04G17090 OMERI04G17120 OMERI04G17170 OMERI04G17230 OMERI04G17240 OMERI04G17360 OMERI04G17390 OMERI04G17400 OMERI04G17460 OMERI04G17490 OMERI04G17530 OMERI04G17590 OMERI04G17630 OMERI04G17660 OMERI04G17670 OMERI04G17680 OMERI04G17870
OMERI04G17910 OMERI04G18030 OMERI04G18080 OMERI04G18160 OMERI04G18340 OMERI04G18470 OMERI04G18570 OMERI04G18580 OMERI04G18690 OMERI04G18760 OMERI04G18870 OMERI04G18950 OMERI04G19000 OMERI04G19050 OMERI04G19150 OMERI04G19220 OMERI04G19280 OMERI04G19330 OMERI04G19340 OMERI04G19640 OMERI04G19650 OMERI04G19670 OMERI04G19750 OMERI04G19920 OMERI04G19980
OMERI04G20000 OMERI04G20060 OMERI04G20120 OMERI04G20170 OMERI04G20230 OMERI04G20240 OMERI04G20250 OMERI04G20450 OMERI04G20480 OMERI04G20640 OMERI04G20670 OMERI04G20730 OMERI04G20790 OMERI04G20800 OMERI04G20850 OMERI04G20860 OMERI04G20960 OMERI04G21000 OMERI04G21050 OMERI04G21070 OMERI04G21130 OMERI04G21170 OMERI04G21230 OMERI04G21370 OMERI04G21410
OMERI04G21500 OMERI04G21510 OMERI04G21560 OMERI04G21580 OMERI04G21590 OMERI04G21650 OMERI04G21690 OMERI04G21710 OMERI04G21730 OMERI04G21740 OMERI04G21790 OMERI04G21850 OMERI04G21880 OMERI04G21940 OMERI04G21950 OMERI04G21990 OMERI04G22000 OMERI04G22170 OMERI04G22220 OMERI04G22240 OMERI04G22260 OMERI04G22290 OMERI04G22380 OMERI04G22490 OMERI04G22560
OMERI04G22570 OMERI04G22610 OMERI04G22620 OMERI04G22800 OMERI04G22870 OMERI04G22890 OMERI04G22920 OMERI04G22930 OMERI04G22940 OMERI04G22990 OMERI04G23020 OMERI04G23060 OMERI04G23140 OMERI04G23160 OMERI04G23240 OMERI04G23280 OMERI04G23340 OMERI04G23450 OMERI04G23460 OMERI04G23490 OMERI04G23530 OMERI04G23660 OMERI04G23670 OMERI04G23800 OMERI04G23830
OMERI04G23870 OMERI04G23910 OMERI04G24070 OMERI04G24100 OMERI04G24220 OMERI04G24440 OMERI04G24550 OMERI04G24560 OMERI04G24730 OMERI04G24760 OMERI04G24770 OMERI04G24780 OMERI04G24910 OMERI04G24950 OMERI04G24970 OMERI04G25290 OMERI04G25340 OMERI04G25380 OMERI04G25430 OMERI04G25470 OMERI04G25490 OMERI04G25970 OMERI04G26070 OMERI04G26140 OMERI04G26210
OMERI04G26230 OMERI04G26260 OMERI05G00030 OMERI05G00100 OMERI05G00160 OMERI05G00170 OMERI05G00290 OMERI05G00390 OMERI05G00460 OMERI05G00540 OMERI05G00640 OMERI05G00750 OMERI05G00790 OMERI05G00800 OMERI05G00810 OMERI05G00920 OMERI05G01000 OMERI05G01100 OMERI05G01150 OMERI05G01170 OMERI05G01200 OMERI05G01240 OMERI05G01280 OMERI05G01300 OMERI05G01340
OMERI05G01350 OMERI05G01360 OMERI05G01370 OMERI05G01390 OMERI05G01460 OMERI05G01610 OMERI05G01640 OMERI05G01670 OMERI05G01730 OMERI05G01740 OMERI05G01820 OMERI05G01900 OMERI05G01940 OMERI05G01950 OMERI05G01980 OMERI05G02020 OMERI05G02040 OMERI05G02050 OMERI05G02170 OMERI05G02190 OMERI05G02310 OMERI05G02340 OMERI05G02430 OMERI05G02470 OMERI05G02510
OMERI05G02520 OMERI05G02540 OMERI05G02580 OMERI05G02640 OMERI05G02650 OMERI05G02660 OMERI05G02750 OMERI05G02760 OMERI05G02800 OMERI05G02870 OMERI05G02900 OMERI05G02920 OMERI05G03000 OMERI05G03010 OMERI05G03020 OMERI05G03070 OMERI05G03080 OMERI05G03150 OMERI05G03180 OMERI05G03190 OMERI05G03200 OMERI05G03220 OMERI05G03320 OMERI05G03350 OMERI05G03360
OMERI05G03420 OMERI05G03480 OMERI05G03520 OMERI05G03530 OMERI05G03550 OMERI05G03580 OMERI05G03670 OMERI05G03680 OMERI05G03730 OMERI05G03790 OMERI05G03850 OMERI05G03860 OMERI05G03900 OMERI05G03920 OMERI05G03970 OMERI05G03980 OMERI05G04020 OMERI05G04050 OMERI05G04090 OMERI05G04220 OMERI05G04260 OMERI05G04400 OMERI05G04510 OMERI05G04600 OMERI05G04650
OMERI05G04660 OMERI05G04700 OMERI05G04750 OMERI05G04780 OMERI05G04840 OMERI05G04870 OMERI05G04880 OMERI05G04890 OMERI05G04980 OMERI05G05010 OMERI05G05030 OMERI05G05080 OMERI05G05090 OMERI05G05150 OMERI05G05160 OMERI05G05180 OMERI05G05330 OMERI05G05340 OMERI05G05380 OMERI05G05390 OMERI05G05430 OMERI05G05460 OMERI05G05470 OMERI05G05510 OMERI05G05540
OMERI05G05550 OMERI05G05580 OMERI05G05590 OMERI05G05760 OMERI05G05810 OMERI05G05950 OMERI05G06020 OMERI05G06030 OMERI05G06110 OMERI05G06160 OMERI05G06230 OMERI05G06260 OMERI05G06380 OMERI05G06490 OMERI05G06590 OMERI05G06710 OMERI05G06770 OMERI05G06860 OMERI05G06890 OMERI05G06940 OMERI05G06950 OMERI05G07010 OMERI05G07020 OMERI05G07120 OMERI05G07140
OMERI05G07190 OMERI05G07210 OMERI05G07260 OMERI05G07300 OMERI05G07310 OMERI05G07320 OMERI05G07350 OMERI05G07420 OMERI05G07500 OMERI05G07600 OMERI05G07780 OMERI05G07940 OMERI05G08010 OMERI05G08090 OMERI05G08120 OMERI05G08220 OMERI05G08250 OMERI05G08370 OMERI05G08440 OMERI05G08460 OMERI05G08590 OMERI05G08920 OMERI05G09150 OMERI05G09170 OMERI05G09200
OMERI05G09210 OMERI05G09220 OMERI05G09290 OMERI05G09340 OMERI05G09350 OMERI05G09390 OMERI05G09410 OMERI05G09470 OMERI05G09530 OMERI05G09590 OMERI05G09840 OMERI05G09850 OMERI05G09860 OMERI05G09890 OMERI05G09940 OMERI05G10000 OMERI05G10020 OMERI05G10040 OMERI05G10090 OMERI05G10100 OMERI05G10330 OMERI05G10420 OMERI05G10450 OMERI05G10490 OMERI05G10530
OMERI05G10550 OMERI05G10590 OMERI05G10610 OMERI05G10630 OMERI05G10640 OMERI05G10650 OMERI05G10710 OMERI05G10820 OMERI05G10830 OMERI05G10940 OMERI05G10970 OMERI05G11120 OMERI05G11170 OMERI05G11210 OMERI05G11220 OMERI05G11250 OMERI05G11350 OMERI05G11380 OMERI05G11470 OMERI05G11510 OMERI05G11540 OMERI05G11570 OMERI05G11620 OMERI05G11720 OMERI05G11740
OMERI05G11760 OMERI05G11800 OMERI05G11810 OMERI05G11820 OMERI05G11840 OMERI05G11860 OMERI05G11980 OMERI05G12000 OMERI05G12020 OMERI05G12050 OMERI05G12080 OMERI05G12100 OMERI05G12170 OMERI05G12290 OMERI05G12300 OMERI05G12310 OMERI05G12360 OMERI05G12530 OMERI05G12540 OMERI05G12560 OMERI05G12580 OMERI05G12610 OMERI05G12640 OMERI05G12650 OMERI05G12710
OMERI05G12740 OMERI05G12770 OMERI05G12820 OMERI05G12860 OMERI05G12870 OMERI05G12880 OMERI05G12970 OMERI05G12980 OMERI05G13030 OMERI05G13110 OMERI05G13120 OMERI05G13150 OMERI05G13180 OMERI05G13210 OMERI05G13220 OMERI05G13280 OMERI05G13380 OMERI05G13410 OMERI05G13490 OMERI05G13500 OMERI05G13550 OMERI05G13690 OMERI05G13720 OMERI05G13850 OMERI05G13860
OMERI05G13880 OMERI05G13900 OMERI05G14020 OMERI05G14040 OMERI05G14130 OMERI05G14140 OMERI05G14160 OMERI05G14180 OMERI05G14210 OMERI05G14240 OMERI05G14290 OMERI05G14340 OMERI05G14430 OMERI05G14490 OMERI05G14500 OMERI05G14530 OMERI05G14550 OMERI05G14580 OMERI05G14660 OMERI05G14690 OMERI05G14700 OMERI05G14710 OMERI05G14750 OMERI05G14830 OMERI05G14880
OMERI05G14930 OMERI05G15030 OMERI05G15060 OMERI05G15070 OMERI05G15150 OMERI05G15170 OMERI05G15230 OMERI05G15240 OMERI05G15320 OMERI05G15340 OMERI05G15430 OMERI05G15450 OMERI05G15460 OMERI05G15500 OMERI05G15510 OMERI05G15520 OMERI05G15550 OMERI05G15560 OMERI05G15580 OMERI05G15600 OMERI05G15610 OMERI05G15680 OMERI05G15720 OMERI05G15730 OMERI05G15840
OMERI05G15870 OMERI05G15950 OMERI05G15960 OMERI05G16130 OMERI05G16240 OMERI05G16270 OMERI05G16290 OMERI05G16320 OMERI05G16340 OMERI05G16450 OMERI05G16500 OMERI05G16510 OMERI05G16520 OMERI05G16530 OMERI05G16630 OMERI05G16660 OMERI05G16700 OMERI05G16740 OMERI05G16810 OMERI05G16850 OMERI05G16910 OMERI05G16930 OMERI05G16990 OMERI05G17040 OMERI05G17050
OMERI05G17090 OMERI05G17100 OMERI05G17160 OMERI05G17170 OMERI05G17220 OMERI05G17340 OMERI05G17390 OMERI05G17410 OMERI05G17420 OMERI05G17430 OMERI05G17450 OMERI05G17520 OMERI05G17530 OMERI05G17710 OMERI05G17780 OMERI05G17790 OMERI05G17800 OMERI05G17820 OMERI05G17890 OMERI05G17900 OMERI05G17960 OMERI05G18000 OMERI05G18040 OMERI05G18050 OMERI05G18070
OMERI05G18120 OMERI05G18130 OMERI05G18180 OMERI05G18220 OMERI05G18280 OMERI05G18520 OMERI05G18530 OMERI05G18660 OMERI05G18670 OMERI05G18700 OMERI05G18710 OMERI05G18720 OMERI05G18730 OMERI05G18900 OMERI05G18960 OMERI05G18970 OMERI05G19030 OMERI05G19080 OMERI05G19160 OMERI05G19170 OMERI05G19190 OMERI05G19260 OMERI05G19290 OMERI05G19310 OMERI05G19340
OMERI05G19350 OMERI05G19470 OMERI05G19490 OMERI05G19500 OMERI05G19540 OMERI05G19560 OMERI05G19650 OMERI05G19690 OMERI05G19710 OMERI05G19830 OMERI05G19900 OMERI05G19930 OMERI05G19970 OMERI05G20010 OMERI05G20060 OMERI05G20150 OMERI05G20170 OMERI05G20190 OMERI05G20210 OMERI05G20240 OMERI05G20250 OMERI05G20270 OMERI05G20280 OMERI05G20310 OMERI05G20340
OMERI05G20460 OMERI05G20470 OMERI05G20480 OMERI05G20490 OMERI05G20510 OMERI05G20540 OMERI05G20550 OMERI05G20560 OMERI05G20590 OMERI05G20700 OMERI05G20860 OMERI05G20880 OMERI05G20890 OMERI05G20940 OMERI05G20950 OMERI05G21050 OMERI05G21060 OMERI05G21080 OMERI05G21100 OMERI05G21240 OMERI05G21250 OMERI05G21320 OMERI05G21370 OMERI05G21380 OMERI05G21390
OMERI05G21400 OMERI05G21460 OMERI05G21480 OMERI05G21490 OMERI05G21530 OMERI05G21540 OMERI05G21610 OMERI05G21680 OMERI05G21740 OMERI05G21750 OMERI05G21820 OMERI05G21980 OMERI05G22010 OMERI05G22020 OMERI05G22090 OMERI05G22100 OMERI05G22110 OMERI05G22150 OMERI05G22170 OMERI05G22250 OMERI05G22360 OMERI05G22370 OMERI05G22420 OMERI05G22450 OMERI05G22580
OMERI05G22590 OMERI05G22600 OMERI05G22630 OMERI05G22640 OMERI05G22670 OMERI05G22680 OMERI05G22700 OMERI05G22730 OMERI05G22800 OMERI05G22810 OMERI05G22850 OMERI05G22950 OMERI05G23000 OMERI05G23030 OMERI05G23070 OMERI05G23080 OMERI05G23150 OMERI05G23210 OMERI05G23410 OMERI05G23510 OMERI05G23680 OMERI05G23710 OMERI05G23880 OMERI05G23890 OMERI05G24010
OMERI05G24030 OMERI06G00010 OMERI06G00040 OMERI06G00150 OMERI06G00260 OMERI06G00280 OMERI06G00370 OMERI06G00480 OMERI06G00520 OMERI06G00600 OMERI06G00810 OMERI06G00830 OMERI06G00850 OMERI06G00870 OMERI06G00950 OMERI06G00970 OMERI06G01050 OMERI06G01110 OMERI06G01140 OMERI06G01170 OMERI06G01200 OMERI06G01300 OMERI06G01320 OMERI06G01330 OMERI06G01360
OMERI06G01380 OMERI06G01420 OMERI06G01530 OMERI06G01540 OMERI06G01560 OMERI06G01590 OMERI06G01630 OMERI06G01640 OMERI06G01690 OMERI06G01710 OMERI06G01830 OMERI06G01880 OMERI06G01950 OMERI06G02140 OMERI06G02150 OMERI06G02190 OMERI06G02270 OMERI06G02310 OMERI06G02380 OMERI06G02440 OMERI06G02470 OMERI06G02480 OMERI06G02500 OMERI06G02580 OMERI06G02600
OMERI06G02620 OMERI06G02700 OMERI06G02710 OMERI06G02750 OMERI06G02770 OMERI06G02900 OMERI06G02920 OMERI06G02930 OMERI06G02990 OMERI06G03070 OMERI06G03080 OMERI06G03090 OMERI06G03100 OMERI06G03110 OMERI06G03140 OMERI06G03240 OMERI06G03280 OMERI06G03320 OMERI06G03350 OMERI06G03390 OMERI06G03440 OMERI06G03480 OMERI06G03570 OMERI06G03590 OMERI06G03650
OMERI06G03660 OMERI06G03680 OMERI06G03690 OMERI06G03720 OMERI06G03750 OMERI06G03760 OMERI06G03850 OMERI06G03870 OMERI06G03880 OMERI06G03960 OMERI06G03970 OMERI06G04020 OMERI06G04080 OMERI06G04200 OMERI06G04240 OMERI06G04260 OMERI06G04280 OMERI06G04300 OMERI06G04320 OMERI06G04330 OMERI06G04360 OMERI06G04400 OMERI06G04410 OMERI06G04490 OMERI06G04550
OMERI06G04560 OMERI06G04590 OMERI06G04600 OMERI06G04660 OMERI06G04810 OMERI06G04830 OMERI06G04870 OMERI06G04980 OMERI06G05030 OMERI06G05050 OMERI06G05120 OMERI06G05130 OMERI06G05140 OMERI06G05160 OMERI06G05170 OMERI06G05210 OMERI06G05360 OMERI06G05540 OMERI06G05550 OMERI06G05570 OMERI06G05580 OMERI06G05590 OMERI06G05600 OMERI06G05640 OMERI06G05650
OMERI06G05740 OMERI06G05780 OMERI06G05810 OMERI06G05820 OMERI06G05850 OMERI06G05890 OMERI06G05960 OMERI06G06050 OMERI06G06070 OMERI06G06300 OMERI06G06310 OMERI06G06440 OMERI06G06460 OMERI06G06500 OMERI06G06530 OMERI06G06550 OMERI06G06610 OMERI06G06660 OMERI06G06720 OMERI06G06730 OMERI06G06810 OMERI06G06820 OMERI06G06890 OMERI06G06900 OMERI06G06940
OMERI06G06970 OMERI06G07010 OMERI06G07050 OMERI06G07120 OMERI06G07200 OMERI06G07250 OMERI06G07300 OMERI06G07320 OMERI06G07360 OMERI06G07380 OMERI06G07430 OMERI06G07440 OMERI06G07500 OMERI06G07560 OMERI06G07600 OMERI06G07620 OMERI06G07710 OMERI06G07720 OMERI06G07730 OMERI06G07930 OMERI06G07960 OMERI06G08060 OMERI06G08140 OMERI06G08150 OMERI06G08160
OMERI06G08230 OMERI06G08290 OMERI06G08340 OMERI06G08410 OMERI06G08430 OMERI06G08440 OMERI06G08450 OMERI06G08780 OMERI06G08900 OMERI06G09010 OMERI06G09020 OMERI06G09110 OMERI06G09160 OMERI06G09220 OMERI06G09340 OMERI06G09350 OMERI06G09410 OMERI06G09480 OMERI06G09520 OMERI06G09570 OMERI06G09610 OMERI06G09670 OMERI06G09680 OMERI06G09720 OMERI06G09880
OMERI06G09920 OMERI06G10010 OMERI06G10020 OMERI06G10090 OMERI06G10180 OMERI06G10220 OMERI06G10300 OMERI06G10320 OMERI06G10330 OMERI06G10400 OMERI06G10430 OMERI06G10460 OMERI06G10510 OMERI06G10600 OMERI06G10780 OMERI06G10800 OMERI06G10870 OMERI06G10950 OMERI06G11030 OMERI06G11060 OMERI06G11230 OMERI06G11260 OMERI06G11310 OMERI06G11320 OMERI06G11360
OMERI06G11370 OMERI06G11430 OMERI06G11510 OMERI06G11630 OMERI06G11750 OMERI06G11780 OMERI06G11830 OMERI06G11840 OMERI06G11890 OMERI06G11940 OMERI06G11960 OMERI06G11970 OMERI06G12060 OMERI06G12220 OMERI06G12240 OMERI06G12260 OMERI06G12310 OMERI06G12320 OMERI06G12370 OMERI06G12410 OMERI06G12520 OMERI06G12530 OMERI06G12600 OMERI06G12680 OMERI06G12700
OMERI06G12710 OMERI06G12720 OMERI06G12750 OMERI06G12770 OMERI06G12810 OMERI06G12870 OMERI06G12920 OMERI06G12980 OMERI06G13030 OMERI06G13250 OMERI06G13340 OMERI06G13370 OMERI06G13390 OMERI06G13430 OMERI06G13460 OMERI06G13490 OMERI06G13510 OMERI06G13590 OMERI06G13600 OMERI06G13610 OMERI06G13640 OMERI06G13710 OMERI06G13730 OMERI06G13750 OMERI06G13800
OMERI06G13810 OMERI06G14010 OMERI06G14040 OMERI06G14050 OMERI06G14060 OMERI06G14210 OMERI06G14230 OMERI06G14260 OMERI06G14270 OMERI06G14310 OMERI06G14690 OMERI06G14750 OMERI06G14820 OMERI06G14880 OMERI06G14910 OMERI06G14920 OMERI06G14970 OMERI06G15010 OMERI06G15020 OMERI06G15080 OMERI06G15120 OMERI06G15130 OMERI06G15180 OMERI06G15330 OMERI06G15490
OMERI06G15520 OMERI06G15550 OMERI06G15590 OMERI06G15600 OMERI06G15630 OMERI06G15640 OMERI06G15710 OMERI06G15810 OMERI06G15840 OMERI06G15980 OMERI06G16050 OMERI06G16110 OMERI06G16160 OMERI06G16170 OMERI06G16180 OMERI06G16240 OMERI06G16380 OMERI06G16470 OMERI06G16480 OMERI06G16560 OMERI06G16640 OMERI06G16720 OMERI06G16740 OMERI06G16950 OMERI06G16980
OMERI06G17210 OMERI06G17270 OMERI06G17280 OMERI06G17320 OMERI06G17330 OMERI06G17430 OMERI06G17470 OMERI06G17560 OMERI06G17680 OMERI06G17700 OMERI06G17740 OMERI06G17900 OMERI06G17910 OMERI06G17940 OMERI06G17950 OMERI06G18050 OMERI06G18080 OMERI06G18110 OMERI06G18150 OMERI06G18180 OMERI06G18220 OMERI06G18260 OMERI06G18290 OMERI06G18360 OMERI06G18370
OMERI06G18440 OMERI06G18470 OMERI06G18480 OMERI06G18520 OMERI06G18540 OMERI06G18560 OMERI06G18600 OMERI06G18610 OMERI06G18620 OMERI06G18730 OMERI06G18820 OMERI06G18850 OMERI06G18940 OMERI06G18970 OMERI06G19000 OMERI06G19010 OMERI06G19020 OMERI06G19060 OMERI06G19110 OMERI06G19160 OMERI06G19240 OMERI06G19280 OMERI06G19290 OMERI06G19300 OMERI06G19360
OMERI06G19370 OMERI06G19450 OMERI06G19470 OMERI06G19550 OMERI06G19680 OMERI06G19730 OMERI06G19950 OMERI06G20100 OMERI06G20110 OMERI06G20150 OMERI06G20290 OMERI06G20300 OMERI06G20340 OMERI06G20360 OMERI06G20380 OMERI06G20400 OMERI06G20420 OMERI06G20450 OMERI06G20510 OMERI06G20530 OMERI06G20570 OMERI06G20630 OMERI06G20690 OMERI06G20700 OMERI06G20750
OMERI06G20760 OMERI06G20820 OMERI06G20840 OMERI06G20900 OMERI06G20950 OMERI06G20970 OMERI06G21040 OMERI06G21100 OMERI06G21200 OMERI06G21300 OMERI06G21310 OMERI06G21390 OMERI06G21410 OMERI06G21470 OMERI06G21480 OMERI06G21490 OMERI06G21500 OMERI06G21530 OMERI06G21580 OMERI06G21590 OMERI06G21610 OMERI06G21650 OMERI06G21660 OMERI06G21700 OMERI06G21760
OMERI06G21810 OMERI06G21900 OMERI06G21950 OMERI06G21980 OMERI06G22050 OMERI06G22060 OMERI06G22070 OMERI06G22120 OMERI06G22160 OMERI06G22220 OMERI06G22240 OMERI06G22340 OMERI06G22420 OMERI06G22480 OMERI06G22500 OMERI06G22560 OMERI06G22620 OMERI06G22640 OMERI06G22760 OMERI06G22810 OMERI06G22860 OMERI06G22990 OMERI06G23150 OMERI06G23290 OMERI06G23300
OMERI06G23320 OMERI06G23430 OMERI06G23500 OMERI06G23560 OMERI06G23570 OMERI06G23590 OMERI06G23620 OMERI06G23640 OMERI06G23650 OMERI06G23700 OMERI06G23760 OMERI06G23860 OMERI06G23920 OMERI06G23940 OMERI06G23970 OMERI06G24020 OMERI06G24060 OMERI06G24070 OMERI06G24080 OMERI06G24090 OMERI06G24100 OMERI06G24110 OMERI06G24170 OMERI06G24270 OMERI06G24280
OMERI06G24320 OMERI06G24330 OMERI06G24360 OMERI06G24400 OMERI06G24410 OMERI06G24470 OMERI06G24540 OMERI06G24580 OMERI06G24600 OMERI06G24610 OMERI06G24680 OMERI06G24700 OMERI06G24750 OMERI06G24770 OMERI06G24810 OMERI06G24820 OMERI06G24830 OMERI06G24860 OMERI06G24900 OMERI06G24910 OMERI06G24920 OMERI06G24950 OMERI06G25090 OMERI06G25120 OMERI06G25150
OMERI06G25160 OMERI06G25170 OMERI06G25260 OMERI06G25320 OMERI06G25330 OMERI06G25340 OMERI06G25400 OMERI06G25410 OMERI06G25420 OMERI06G25450 OMERI06G25490 OMERI06G25510 OMERI06G25620 OMERI06G25680 OMERI06G25690 OMERI06G25700 OMERI06G25710 OMERI06G25740 OMERI06G25810 OMERI06G25840 OMERI06G25900 OMERI06G25910 OMERI06G25920 OMERI06G25950 OMERI06G25960
OMERI06G25980 OMERI06G26160 OMERI06G26180 OMERI06G26210 OMERI06G26230 OMERI06G26240 OMERI06G26250 OMERI06G26260 OMERI06G26310 OMERI06G26390 OMERI06G26510 OMERI06G26630 OMERI06G26700 OMERI06G26770 OMERI06G26780 OMERI06G26800 OMERI06G26830 OMERI06G26840 OMERI06G26860 OMERI06G26880 OMERI06G26920 OMERI06G26940 OMERI06G27000 OMERI06G27010 OMERI06G27060
OMERI06G27160 OMERI06G27170 OMERI06G27210 OMERI06G27280 OMERI06G27310 OMERI06G27380 OMERI06G27420 OMERI06G27450 OMERI06G27470 OMERI06G27490 OMERI06G27510 OMERI06G27570 OMERI06G27580 OMERI06G27630 OMERI06G27730 OMERI06G27740 OMERI06G27780 OMERI06G27800 OMERI06G28080 OMERI06G28140 OMERI06G28180 OMERI06G28240 OMERI06G28260 OMERI07G00010 OMERI07G00020
OMERI07G00040 OMERI07G00110 OMERI07G00170 OMERI07G00250 OMERI07G00550 OMERI07G00660 OMERI07G00730 OMERI07G00740 OMERI07G00770 OMERI07G00800 OMERI07G00820 OMERI07G00830 OMERI07G00880 OMERI07G00910 OMERI07G00920 OMERI07G00960 OMERI07G01010 OMERI07G01020 OMERI07G01040 OMERI07G01060 OMERI07G01130 OMERI07G01140 OMERI07G01160 OMERI07G01330 OMERI07G01340
OMERI07G01350 OMERI07G01360 OMERI07G01370 OMERI07G01390 OMERI07G01400 OMERI07G01420 OMERI07G01440 OMERI07G01450 OMERI07G01460 OMERI07G01480 OMERI07G01500 OMERI07G01510 OMERI07G01550 OMERI07G01580 OMERI07G01720 OMERI07G01830 OMERI07G01870 OMERI07G01920 OMERI07G01950 OMERI07G01980 OMERI07G01990 OMERI07G02060 OMERI07G02110 OMERI07G02120 OMERI07G02140
OMERI07G02150 OMERI07G02180 OMERI07G02190 OMERI07G02220 OMERI07G02230 OMERI07G02240 OMERI07G02250 OMERI07G02260 OMERI07G02280 OMERI07G02320 OMERI07G02400 OMERI07G02440 OMERI07G02480 OMERI07G02510 OMERI07G02540 OMERI07G02590 OMERI07G02600 OMERI07G02670 OMERI07G02730 OMERI07G02870 OMERI07G02910 OMERI07G02920 OMERI07G02980 OMERI07G02990 OMERI07G03010
OMERI07G03090 OMERI07G03100 OMERI07G03110 OMERI07G03190 OMERI07G03290 OMERI07G03340 OMERI07G03440 OMERI07G03450 OMERI07G03510 OMERI07G03520 OMERI07G03530 OMERI07G03570 OMERI07G03630 OMERI07G03710 OMERI07G03730 OMERI07G03760 OMERI07G03800 OMERI07G03810 OMERI07G03990 OMERI07G04000 OMERI07G04010 OMERI07G04020 OMERI07G04040 OMERI07G04080 OMERI07G04090
OMERI07G04130 OMERI07G04180 OMERI07G04250 OMERI07G04320 OMERI07G04340 OMERI07G04350 OMERI07G04390 OMERI07G04440 OMERI07G04500 OMERI07G04510 OMERI07G04520 OMERI07G04580 OMERI07G04630 OMERI07G04720 OMERI07G04730 OMERI07G04790 OMERI07G04850 OMERI07G04860 OMERI07G04870 OMERI07G04890 OMERI07G04900 OMERI07G04910 OMERI07G04960 OMERI07G04990 OMERI07G05000
OMERI07G05010 OMERI07G05030 OMERI07G05130 OMERI07G05170 OMERI07G05210 OMERI07G05220 OMERI07G05320 OMERI07G05360 OMERI07G05370 OMERI07G05400 OMERI07G05410 OMERI07G05420 OMERI07G05480 OMERI07G05530 OMERI07G05650 OMERI07G05670 OMERI07G05690 OMERI07G05710 OMERI07G05860 OMERI07G05890 OMERI07G05930 OMERI07G05950 OMERI07G05980 OMERI07G06060 OMERI07G06110
OMERI07G06140 OMERI07G06200 OMERI07G06220 OMERI07G06240 OMERI07G06290 OMERI07G06390 OMERI07G06440 OMERI07G06450 OMERI07G06550 OMERI07G06560 OMERI07G06650 OMERI07G06680 OMERI07G06700 OMERI07G06720 OMERI07G06730 OMERI07G06750 OMERI07G06760 OMERI07G06770 OMERI07G06780 OMERI07G06890 OMERI07G06930 OMERI07G06970 OMERI07G07000 OMERI07G07050 OMERI07G07060
OMERI07G07090 OMERI07G07120 OMERI07G07180 OMERI07G07200 OMERI07G07310 OMERI07G07420 OMERI07G07440 OMERI07G07450 OMERI07G07510 OMERI07G07600 OMERI07G07670 OMERI07G07700 OMERI07G07720 OMERI07G07730 OMERI07G07740 OMERI07G07790 OMERI07G07810 OMERI07G07870 OMERI07G07950 OMERI07G08110 OMERI07G08220 OMERI07G08240 OMERI07G08250 OMERI07G08320 OMERI07G08360
OMERI07G08530 OMERI07G08560 OMERI07G08610 OMERI07G08620 OMERI07G08630 OMERI07G08780 OMERI07G08870 OMERI07G08950 OMERI07G08980 OMERI07G09030 OMERI07G09070 OMERI07G09080 OMERI07G09170 OMERI07G09310 OMERI07G09350 OMERI07G09360 OMERI07G09490 OMERI07G09530 OMERI07G09610 OMERI07G09620 OMERI07G09640 OMERI07G09650 OMERI07G09660 OMERI07G09690 OMERI07G09700
